Pyrroloquinoline quinone biosynthesis in Streptomyces spectabilis

Class: Cofactor biosynthesis. Proteins placed by automatic annotation (unreviewed entries).

Member: pyrroloquinoline-quinone synthase (EC 1.3.3.11). Genes: pqqC (FHS40_006181, A0A7W8EXW7)
  6-(2-amino-2-carboxyethyl)-7,8-dioxo-1,2,3,4,7,8-hexahydroquinoline-2,4-dicarboxylate + 3 O2 = pyrroloquinoline quinone + 2 H2O2 + 2 H2O + H(+) [RHEA:10692]
Member: PqqA peptide cyclase (EC 1.21.98.4). Genes: pqqE (FHS40_006183, A0A5P2XIZ8)
  [PQQ precursor protein] + S-adenosyl-L-methionine = E-Y cross-linked-[PQQ precursor protein] + 5'-deoxyadenosine + L-methionine + H(+) [RHEA:56836]
Other members. Genes: FHS40_006179 (A0A5P2XEV3), pqqB (FHS40_006180, A0A5P2XI52), FHS40_006182 (A0A7W8EWU5)
